Organism: Arcobacter caeni. Proteins placed by automatic annotation (unreviewed entries).

Sub-pathway: (R)-pantoate from 3-methyl-2-oxobutanoate
Step 1 of 2: 3-methyl-2-oxobutanoate hydroxymethyltransferase (EC 2.1.2.11). Genes: panB (B0174_05960, A0A363CZB2)
  (6R)-5,10-methylene-5,6,7,8-tetrahydrofolate + 3-methyl-2-oxobutanoate + H2O = 2-dehydropantoate + (6S)-5,6,7,8-tetrahydrofolate [RHEA:11824]

Sub-pathway: beta-alanine from L-aspartate
Step 1 of 1: aspartate 1-decarboxylase (EC 4.1.1.11). Genes: panD (B0174_02345, A0A363D4W6)
  L-aspartate + H(+) = beta-alanine + CO2 [RHEA:19497]

Sub-pathway: (R)-pantothenate from (R)-pantoate and beta-alanine
Step 1 of 1: pantoate--beta-alanine ligase (AMP-forming) (EC 6.3.2.1). Genes: panC (B0174_06820, A0A363CZ25)
  (R)-pantoate + beta-alanine + ATP = (R)-pantothenate + AMP + diphosphate + H(+) [RHEA:10912]

Pathway: (R)-pantothenate biosynthesis (cofactor biosynthesis) in Arcobacter caeni.
